Cell cycle organisation > cytokinesis > phragmoplast disassembly > Katanin ATP-dependent microtubule severing complex > regulatory component
Carpinus fangiana, MapMan bin assignment (PLAZA 5.0)

Identifier: 13.4.4.2.2
Parent bin: Cell cycle organisation > cytokinesis > phragmoplast disassembly > Katanin ATP-dependent microtubule severing complex

Genes assigned to this bin (1):
- Cfa000382
